# Lipid metabolism > glycerolipid biosynthesis > phosphatidate > endoplasmic reticulum phosphatidate biosynthesis > glycerol-3-phosphate acyltransferase (GPAT9)

Organism: Oryza alta
Source: MapMan bin assignment (PLAZA 5.0)

Genes assigned to this bin (3):
- GWHGAZTO044284
- GWHGAZTO018191
- GWHGAZTO091782

Identifier: 5.2.1.2.3
Parent bin: Lipid metabolism > glycerolipid biosynthesis > phosphatidate > endoplasmic reticulum phosphatidate biosynthesis
